Organism: Riemerella anatipestifer ATCC 11845 = DSM 15868. Proteins placed by automatic annotation (unreviewed entries).

Sub-pathway: CDP-diacylglycerol from sn-glycerol 3-phosphate
Step 3 of 3: phosphatidate cytidylyltransferase (EC 2.7.7.41). Genes: RA0C_1332 (E4TA67)
  a 1,2-diacyl-sn-glycero-3-phosphate + CTP + H(+) = a CDP-1,2-diacyl-sn-glycerol + diphosphate [RHEA:16229]

Pathway: CDP-diacylglycerol biosynthesis (phospholipid metabolism) in Riemerella anatipestifer ATCC 11845 = DSM 15868.
